Coenzyme metabolism > tetrapyrrol biosynthesis > uroporphyrinogen III formation
Galdieria sulphuraria, MapMan bin assignment (Mercator4 X4, Ensembl Plants 39)

Identifier: 7.12.2
Parent bin: Coenzyme metabolism > tetrapyrrol biosynthesis
Child terms with annotated genes: Coenzyme metabolism > tetrapyrrol biosynthesis > uroporphyrinogen III formation > porphobilinogen synthase (1); Coenzyme metabolism > tetrapyrrol biosynthesis > uroporphyrinogen III formation > porphobilinogen deaminase (1); Coenzyme metabolism > tetrapyrrol biosynthesis > uroporphyrinogen III formation > uroporphyrinogen III synthase (1)

Coenzyme metabolism > tetrapyrrol biosynthesis > uroporphyrinogen III formation > porphobilinogen synthase (1):
- Gasu_54890 (porphobilinogen synthase)

Coenzyme metabolism > tetrapyrrol biosynthesis > uroporphyrinogen III formation > porphobilinogen deaminase (1):
Gasu_43810

Coenzyme metabolism > tetrapyrrol biosynthesis > uroporphyrinogen III formation > uroporphyrinogen III synthase (1):
- Gasu_13390 (uroporphyrinogen-III synthase)
